Organism: Sulfurimicrobium lacus. Proteins placed by automatic annotation (unreviewed entries).

Member: chorismate lyase (EC 4.1.3.40). Genes: ubiC (SKTS_29960, A0A6F8VFI7)
  chorismate = 4-hydroxybenzoate + pyruvate [RHEA:16505]
Member: 4-hydroxybenzoate polyprenyltransferase (EC 2.5.1.39). Genes: ubiA (SKTS_29970, A0A6F8VG29)
  all-trans-octaprenyl diphosphate + 4-hydroxybenzoate = 4-hydroxy-3-(all-trans-octaprenyl)benzoate + diphosphate [RHEA:27782]
Member: 2-methoxy-6-polyprenyl-1,4-benzoquinol methylase (EC 2.1.1.201); demethylmenaquinone methyltransferase (EC 2.1.1.163). Genes: ubiE_1 (SKTS_11400, A0A6F8V9B8), ubiE_2 (SKTS_36300, A0A6F8VGD9)
  a 2-methoxy-6-(all-trans-polyprenyl)benzene-1,4-diol + S-adenosyl-L-methionine = a 5-methoxy-2-methyl-3-(all-trans-polyprenyl)benzene-1,4-diol + S-adenosyl-L-homocysteine + H(+) [RHEA:28286]
  a 2-demethylmenaquinol + S-adenosyl-L-methionine = a menaquinol + S-adenosyl-L-homocysteine + H(+) [RHEA:42640]
Member: 4-hydroxy-3-polyprenylbenzoate decarboxylase (EC 4.1.1.98). Genes: ubiD (SKTS_30040, A0A6F8VEH6)
  a 4-hydroxy-3-(all-trans-polyprenyl)benzoate + H(+) = a 2-(all-trans-polyprenyl)phenol + CO2 [RHEA:41680]
Member: 3-demethylubiquinol 3-O-methyltransferase (EC 2.1.1.64); 2-polyprenyl-6-hydroxyphenol methylase (EC 2.1.1.222). Genes: ubiG (SKTS_07710, A0A6F8VAV2)
  a 3-demethylubiquinol + S-adenosyl-L-methionine = a ubiquinol + S-adenosyl-L-homocysteine + H(+) [RHEA:44380]
  a 3-(all-trans-polyprenyl)benzene-1,2-diol + S-adenosyl-L-methionine = a 2-methoxy-6-(all-trans-polyprenyl)phenol + S-adenosyl-L-homocysteine + H(+) [RHEA:31411]
Member: 3-demethoxyubiquinol 3-hydroxylase (EC 1.14.99.60). Genes: coq7 (SKTS_35090, A0A6F8VFM4)
  a 5-methoxy-2-methyl-3-(all-trans-polyprenyl)benzene-1,4-diol + AH2 + O2 = a 3-demethylubiquinol + A + H2O [RHEA:50908]
Other members. Genes: ubiH (SKTS_00840, A0A6F8V681), SKTS_00830 (A0A6F8V7V4), ubiK (SKTS_01580, A0A6F8V8H6), ubiJ (SKTS_36290, A0A6F8VFZ4), ubiT (SKTS_29830, A0A6F8VG65), ubiV (SKTS_29820, A0A6F8VGE8), ubiU (SKTS_29810, A0A6F8VH56), ubiB (SKTS_36280, A0A6F8VII0)

Pathway: ubiquinone biosynthesis (cofactor biosynthesis) in Sulfurimicrobium lacus.
